Phytoene biosynthesis in Corynebacterium pollutisoli

Class: Carotenoid biosynthesis. Proteins placed by automatic annotation (unreviewed entries).

Other members. Genes: SAMN06295981_1438 (A0A1X7JCN8)
